MapMan bin: RNA processing > pre-mRNA splicing > U2-type-intron-specific major spliceosome > U2 small nuclear ribonucleoprotein particle (snRNP) > splicing factor 3B complex > component SF3B3
Species: Zostera marina
Database: MapMan bin assignment (PLAZA 5.0)
Identifier: 16.2.1.2.4.3
Parent bin: RNA processing > pre-mRNA splicing > U2-type-intron-specific major spliceosome > U2 small nuclear ribonucleoprotein particle (snRNP) > splicing factor 3B complex

Genes assigned to this bin (1):
- Zosma06g18440
